Pathway: Longevity regulating pathway - multiple species - Onychostoma macrolepis
KEGG pathway omc04213
Organism: Onychostoma macrolepis (Eukaryotes > Animals > Fishes > Cypriniformes)
Derived from the reference map by orthology, which does not show that the pathway is active here.
Class: Organismal Systems > Aging

## Interactions and regulation (reference wiring, genes placed by orthology)
  Key: -> activation, -| inhibition, => induced expression, =| repressed expression, --- binding, -+- dissociation, ..> indirect effect, -/- lost interaction, ... state change.
  ins/insb/131537713 [INS] -> insrb/insra
  insrb/insra -> irs1 group (irs1, irs4a, irs2a, irs4b, irs2b)
  irs1 group -> pik3cd group (pik3cd, pik3ca, pik3cb, pik3r1, pik3r3b, pik3r2, zgc:158659)
  pik3cd group -> Phosphatidylinositol-3,4,5-trisphosphate
  Phosphatidylinositol-3,4,5-trisphosphate -> akt1 group (akt1, akt2, akt2l, akt3b, akt3a, 131527534 [AKT])
  akt1 group -> adcy1a group (adcy1a, adcy1b, adcy2a, adcy2b, adcy3a, adcy5, adcy6b, adcy6a, adcy7, adcy8, adcy9a, 131526673 [ADCY3], si:ch211-132f19.7, si:dkey-206f10.1, 131534865 [ADCY9])
  akt1 group -| foxo1b group (foxo1b, foxo1a, foxo3a, foxo3b) (phosphorylation)
  akt1 group -> mtor/rptor/akt1s1 (phosphorylation)
  akt1 group -> prkaa2 group (prkaa2, prkaa1, prkab2, prkab1a, prkag2b, prkag2a, prkag1, prkag3b) (indirect effect)
  adcy1a group -> 3',5'-Cyclic AMP
  3',5'-Cyclic AMP -> prkacbb group (prkacbb, prkacaa, prkacab, prkacba)
  prkacbb group -| foxo1b group (phosphorylation)
  foxo1b group => sod2; cat; atg5
  prkaa2 group -| mtor/rptor/akt1s1
  mtor/rptor/akt1s1 -> rps6kb1b/rps6kb1a (phosphorylation)
  igf1 -> igf1ra/igf1rb
  igf1ra/igf1rb -> hrasa group (hrasa, hrasb, kras, nras, zgc:55558)
  hrasa group -> pik3cd group
  ins group (ins, insb, igf1, 131537713 [INS]) -> igf1ra/igf1rb
  igf1ra/igf1rb -> irs1; pik3cd group
  irs1 -> pik3cd group
  akt1 group -| foxo3a/foxo3b (phosphorylation)
  akt1 group -> mtor/rptor (phosphorylation)
  foxo3a/foxo3b => sod2/sod1; hspa1b group (hspa1b, hspa8, hsc70, hspa8b, cryaba, cryabb, 131537999 [HSPA1_6_8])
  mtor/rptor -> rps6kb1b/rps6kb1a (phosphorylation)
  mtor/rptor -| eif4ebp2
  eif4ebp2 => sod2/sod1; hspa1b group
  sirt1 -> foxo1b group
  prkaa2 group -| mtor/rptor
  hdac1 -| sirt1 (indirect effect)
  insrb/insra -> irs1; pik3ca group (pik3cd, pik3ca, pik3cb, zgc:158659)
  irs1 -> pik3ca group
  pik3ca group -> Phosphatidylinositol-3,4,5-trisphosphate
  rps6kb1b/rps6kb1a -| foxa2
  foxa2 => sod2; cat
  foxo3a/foxo3b => sod2; cat
  sirt1 -> foxo3a/foxo3b

## Genes
  zgc:158659 (131532182): phosphatidylinositol 4,5-bisphosphate 3-kinase catalytic subunit alpha isoform [K00922; EC 2.7.1.153]
  pik3cd (131532482): phosphatidylinositol 4,5-bisphosphate 3-kinase catalytic subunit delta isoform [K00922; EC 2.7.1.153]
  pik3ca (131549562): phosphatidylinositol 4,5-bisphosphate 3-kinase catalytic subunit alpha isoform [K00922; EC 2.7.1.153]
  pik3cb (131554420): phosphatidylinositol 4,5-bisphosphate 3-kinase catalytic subunit beta isoform isoform X1 [K00922; EC 2.7.1.153]
  pik3r1 (131540458): phosphatidylinositol 3-kinase regulatory subunit alpha isoform X1 [K02649]
  pik3r3b (131541975): phosphoinositide-3-kinase, regulatory subunit 3b (gamma) isoform X1 [K02649]
  pik3r2 (131552189): phosphatidylinositol 3-kinase regulatory subunit beta [K02649]
  hrasa (131534047): HRas proto-oncogene, GTPase a [K02833]
  hrasb (131543828): HRas proto-oncogene, GTPase b [K02833]
  131537999: LOW QUALITY PROTEIN: heat shock 70 kDa protein-like [K03283]
  hspa1b (131545864): heat shock 70 kDa protein-like [K03283]
  hspa8 (131548586): heat shock cognate 71 kDa protein [K03283]
  hsc70 (131554078): heat shock cognate 71 kDa protein [K03283]
  hspa8b (131554100): LOW QUALITY PROTEIN: heat shock protein family A (Hsp70) member 8b [K03283]
  clpb (131554334): ATP-dependent Clp protease ATP-binding subunit ClpB [K03695]
  cat (131534071): catalase [K03781; EC 1.11.1.6]
  prkacbb (131524516): protein kinase, cAMP-dependent, catalytic, beta b [K04345; EC 2.7.11.11]
  prkacaa (131536154): LOW QUALITY PROTEIN: protein kinase, cAMP-dependent, catalytic, alpha, genome duplicate a [K04345; EC 2.7.11.11]
  prkacab (131540829): cAMP-dependent protein kinase catalytic subunit alpha isoform X1 [K04345; EC 2.7.11.11]
  prkacba (131549854): protein kinase, cAMP-dependent, catalytic, beta a [K04345; EC 2.7.11.11]
  akt1 (131523076): RAC-alpha serine/threonine-protein kinase [K04456; EC 2.7.11.1]
  akt2 (131524297): RAC-beta serine/threonine-protein kinase [K04456; EC 2.7.11.1]
  131527534: RAC-alpha serine/threonine-protein kinase-like isoform X1 [K04456; EC 2.7.11.1]
  akt2l (131548207): v-akt murine thymoma viral oncogene homolog 2, like [K04456; EC 2.7.11.1]
  akt3b (131548459): RAC-gamma serine/threonine-protein kinase [K04456; EC 2.7.11.1]
  akt3a (131552423): RAC-gamma serine/threonine-protein kinase isoform X1 [K04456; EC 2.7.11.1]
  131537713: insulin [K04526]
  ins (131541218): insulin [K04526]
  insb (131553957): preproinsulin b [K04526]
  insrb (131530059): insulin receptor b [K04527; EC 2.7.10.1]
  insra (131553823): insulin receptor a isoform X1 [K04527; EC 2.7.10.1]
  sod2 (131527688): superoxide dismutase, Fe-Mn family [K04564; EC 1.15.1.1]
  sod1 (131548663): superoxide dismutase, Cu-Zn family [K04565; EC 1.15.1.1]
  rps6kb1b (131520792): ribosomal protein S6 kinase beta-1 [K04688; EC 2.7.11.1]
  rps6kb1a (131548109): ribosomal protein S6 kinase beta-1 [K04688; EC 2.7.11.1]
  igf1ra (131524230): insulin-like growth factor 1a receptor isoform X1 [K05087; EC 2.7.10.1]
  igf1rb (131543547): insulin-like growth factor 1b receptor isoform X1 [K05087; EC 2.7.10.1]
  igf1 (131539332): insulin-like growth factor I [K05459]
  hdac1 (131526250): histone deacetylase 1 isoform X1 [K06067; EC 3.5.1.98]
  irs4a (131529070): insulin receptor substrate 2 [K07187]
  irs2a (131542623): insulin receptor substrate 2 [K07187]
  irs4b (131543823): insulin receptor substrate 2 [K07187]
  irs2b (131547069): insulin receptor substrate 2 [K07187]
  prkaa2 (131527199): LOW QUALITY PROTEIN: 5'-AMP-activated protein kinase catalytic subunit alpha-2 [K07198; EC 2.7.11.31]
  prkaa1 (131541130): 5'-AMP-activated protein kinase catalytic subunit alpha-1 [K07198; EC 2.7.11.31]
  prkab2 (131532944): 5'-AMP-activated protein kinase, regulatory beta subunit [K07199]
  prkab1a (131548757): 5'-AMP-activated protein kinase, regulatory beta subunit [K07199]
  prkag2b (131522707): 5'-AMP-activated protein kinase, regulatory gamma subunit [K07200]
  prkag2a (131532959): 5'-AMP-activated protein kinase, regulatory gamma subunit [K07200]
  prkag1 (131542272): 5'-AMP-activated protein kinase, regulatory gamma subunit [K07200]
  prkag3b (131546694): 5'-AMP-activated protein kinase, regulatory gamma subunit [K07200]
  foxo1b (131548073): forkhead box protein O1 [K07201]
  foxo1a (131554252): forkhead box protein O1 [K07201]
  mtor (131545178): serine/threonine-protein kinase mTOR [K07203; EC 2.7.11.1]
  rptor (131542747): regulatory-associated protein of mTOR isoform X1 [K07204]
  kras (131534236): GTPase KRas isoform X1 [K07827]
  zgc:55558 (131536821): GTPase KRas isoform X1 [K07827]
  nras (131545807): GTPase NRas [K07828]
  foxa2 (131523251): forkhead box protein A2, hepatocyte nuclear factor 3-beta [K08035]
  adcy1a (131527742): adenylate cyclase type 1 [K08041; EC 4.6.1.1]
  adcy1b (131550870): adenylate cyclase type 1b isoform X1 [K08041; EC 4.6.1.1]
  adcy2a (131521759): adenylate cyclase type 2 isoform X1 [K08042; EC 4.6.1.1]
  adcy2b (131525946): adenylate cyclase type 2b isoform X1 [K08042; EC 4.6.1.1]
  adcy3a (131522138): adenylate cyclase type 3 isoform X1 [K08043; EC 4.6.1.1]
  131526673: adenylate cyclase 3 [K08043; EC 4.6.1.1]
  adcy5 (131546935): adenylate cyclase type 5 [K08045; EC 4.6.1.1]
  adcy6b (131531959): adenylate cyclase type 6 isoform X1 [K08046; EC 4.6.1.1]
  adcy6a (131532212): adenylate cyclase type 6 isoform X1 [K08046; EC 4.6.1.1]
  adcy7 (131544254): adenylate cyclase type 7 isoform X1 [K08047; EC 4.6.1.1]
  si:ch211-132f19.7 (131523720): adenylate cyclase type 8 isoform X1 [K08048; EC 4.6.1.1]
  si:dkey-206f10.1 (131526680): adenylate cyclase type 8 [K08048; EC 4.6.1.1]
  adcy8 (131551343): adenylate cyclase type 8 isoform X1 [K08048; EC 4.6.1.1]
  adcy9a (131529841): adenylate cyclase type 9 [K08049; EC 4.6.1.1]
  131534865: adenylate cyclase 9 [K08049; EC 4.6.1.1]
  atg5 (131521560): autophagy protein 5 isoform X1 [K08339]
  foxo3a (131523110): forkhead box protein O3a [K09408]
  foxo3b (131527297): forkhead box protein O3B [K09408]
  cryaba (131520893): crystallin, alpha B, a [K09542]
  cryabb (131541096): crystallin, alpha B, b [K09542]
  sirt1 (131551763): NAD-dependent protein deacetylase sirtuin-1 [K11411; EC 2.3.1.286]
  irs1 (131520610): insulin receptor substrate 1-B isoform X1 [K16172]
  akt1s1 (131537026): uncharacterized protein akt1s1 [K16184]
  eif4ebp2 (131552449): eukaryotic translation initiation factor 4E binding protein 2 [K18644]
